Pathway: ABC transporters - Stanieria sp. NIES-3757
KEGG pathway stan02010
Organism: Stanieria sp. NIES-3757 (Prokaryotes > Bacteria > Cyanobacteriota > Stanieria)
Genes are placed on KEGG's reference pathway by orthology. The organism may not use every step.
Class: Environmental Information Processing > Membrane transport

The ATP-binding cassette (ABC) transporters form one of the largest known protein families, and are widespread in bacteria, archaea, and eukaryotes. They couple ATP hydrolysis to active transport of a wide variety of substrates such as ions, sugars, lipids, sterols, peptides, proteins, and drugs. The structure of a prokaryotic ABC transporter usually consists of three components; typically two integral membrane proteins each having six transmembrane segments, two peripheral proteins that bind and hydrolyze ATP, and a periplasmic (or lipoprotein) substrate-binding protein. Many of the genes for the three components form operons as in fact observed in many bacterial and archaeal genomes. On the other hand, in a typical eukaryotic ABC transporter, the membrane spanning protein and the ATP-binding protein are fused, forming a multi-domain protein with the membrane-spanning domain (MSD) and the nucleotide-binding domain (NBD).

## Interactions and regulation (reference wiring, genes placed by orthology)
- Sulfate/Thiosulfate is linked to the complex of STA3757_29550 [cysA]/STA3757_36520 [cysA] + STA3757_36530 [cysW] + STA3757_36540 [cysU] (relation type not given).
- Orthophosphate is linked to the complex of pstB_1/pstB_2 + pstA/STA3757_47300 [pstA] + pstC/STA3757_47310 [pstC] + ptsS1 group (ptsS1, pstS, STA3757_08590 [pstS], STA3757_47700 [pstS]) (relation type not given).
- HCO3- is linked to the complex of STA3757_13080 [cmpD] + STA3757_13070 [cmpC] + STA3757_13060 [cmpB] + STA3757_13050 [cmpA] (relation type not given).
- Nitrate/Nitrite/Cyanate is linked to the complex of STA3757_35750 [nrtD] + STA3757_27420 [nrtC]/STA3757_35760 [nrtC] + STA3757_27440 [nrtB]/STA3757_35770 [nrtB] + STA3757_27430 [nrtA]/STA3757_35780 [nrtA] (relation type not given).
- Lipopolysaccharide is linked to the complex of STA3757_04570 [wzt]/STA3757_15880 [wzt] + STA3757_12700 [wzm]/STA3757_15870 [wzm] (relation type not given).
- Fe3+ is linked to the complex of STA3757_10060 [afuC] + STA3757_31370 [afuB] + STA3757_08680 [afuA] (relation type not given).
- Molybdate is linked to the complex of STA3757_09110 [modC] + STA3757_09100 [modA] (relation type not given).
- L-Amino acid is linked to the complex of STA3757_27360 [aapP] + STA3757_48080 [aapM] + STA3757_11210 [aapQ] + STA3757_11220 [aapJ] (relation type not given).
- L-Arginine/L-Lysine/L-Histidine is linked to the complex of STA3757_25660 [bgtA] + STA3757_25670 [bgtB] (relation type not given).
- Lipopolysaccharide is linked to the complex of STA3757_18230 [lptB] + ycf84/STA3757_15800 [lptG] (relation type not given).
- Maltose/Maltodextrin is linked to STA3757_04790 [msmX]/STA3757_28190 [msmX]/STA3757_39950 [msmX] (relation type not given).
- Galactose oligosaccharide/Cyclomaltodextrin/Maltodextrin is linked to STA3757_04790 [msmX]/STA3757_28190 [msmX]/STA3757_39950 [msmX] (relation type not given).
- Melibiose/Raffinose/Isomaltotriose is linked to STA3757_04790 [msmX]/STA3757_28190 [msmX]/STA3757_39950 [msmX] (relation type not given).
- Mannitol/D-Sorbitol is linked to STA3757_04790 [msmX]/STA3757_28190 [msmX]/STA3757_39950 [msmX] (relation type not given).
- Glycine/L-Alanine/L-Glutamine is linked to the complex of STA3757_31510 [natE] + STA3757_16380 [natA] + livH + STA3757_00160 [natC] + STA3757_15330 [natB] (relation type not given).
- Urea is linked to the complex of STA3757_22330 [urtE] + STA3757_22340 [urtD] + STA3757_22350 [urtC] + STA3757_22360 [urtB] + STA3757_22370 [urtA] (relation type not given).
- Sucrose/Maltose/alpha,alpha-Trehalose is linked to STA3757_04790 [msmX]/STA3757_28190 [msmX]/STA3757_39950 [msmX] (relation type not given).
- alpha,alpha-Trehalose/Maltose is linked to the complex of STA3757_26210 [thuG] + STA3757_26200 [thuF] + STA3757_22510 [thuE] (relation type not given).
- Cellobiose is linked to STA3757_04790 [msmX]/STA3757_28190 [msmX]/STA3757_39950 [msmX] (relation type not given).
- Chitobiose is linked to the complex of STA3757_17820 [chiG] + STA3757_00130 [chiF] + STA3757_39090 [chiE] (relation type not given).
- alpha-1,5-L-Arabinobiose/alpha-1,5-L-Arabinotriose/alpha-1,5-L-Arabinotetraose is linked to STA3757_04790 [msmX]/STA3757_28190 [msmX]/STA3757_39950 [msmX] (relation type not given).
- Chitobiose is linked to STA3757_04790 [msmX]/STA3757_28190 [msmX]/STA3757_39950 [msmX] (relation type not given).
- Phospholipid is linked to the complex of cysA/STA3757_33300 [mlaF] + STA3757_23030 [mlaE] + STA3757_28750 [mlaD]/STA3757_33290 [mlaD] (relation type not given).
- D-Glucose/D-Mannose is linked to STA3757_04790 [msmX]/STA3757_28190 [msmX]/STA3757_39950 [msmX] (relation type not given).
- AI-2/D-Ribose/D-Xylose is linked to the complex of STA3757_11650 [rbsA] + STA3757_11660 [rbsC] + STA3757_11640 [rbsB] (relation type not given).
- Cobalt ion is linked to the complex of STA3757_21670 [cbiQ]/STA3757_42000 [cbiQ] + STA3757_21660 [cbiM]/STA3757_42020 [cbiM] + STA3757_21680 [cbiO]/STA3757_41990 [cbiO] + STA3757_42010 [cbiN] (relation type not given).
- Nickel is linked to the complex of STA3757_21670 [cbiQ]/STA3757_42000 [cbiQ] + STA3757_21660 [cbiM]/STA3757_42020 [cbiM] + STA3757_21680 [cbiO]/STA3757_41990 [cbiO] (relation type not given).
- Biotin is linked to STA3757_33680 [bioY] (relation type not given).
- Biotin is linked to the complex of STA3757_05360 [ecfT] + STA3757_14490 [ecfA1] + STA3757_33680 [bioY] + STA3757_25580 [ecfA2] (relation type not given).

## Genes
- STA3757_29510: sulfate ABC transporter, periplasmic sulfate-binding protein [K23163]
- STA3757_36560: sulfate ABC transporter, periplasmic sulfate-binding protein [K23163]
- STA3757_36540: sulfate transport system permease protein [K02046]
- STA3757_36530: sulfate ABC transporter, inner membrane subunit CysW [K02047]
- STA3757_29550: sulfate transport system ATP-binding protein [K02045; EC 7.3.2.3]
- STA3757_36520: sulfate ABC transporter, ATPase subunit [K02045; EC 7.3.2.3]
- STA3757_27430: twin-arginine translocation pathway signal [K15576]
- STA3757_35780: nitrate transport protein [K15576]
- STA3757_27440: nitrate ABC transporter, inner membrane subunit [K15577]
- STA3757_35770: nitrate ABC transporter, inner membrane subunit [K15577]
- STA3757_27420: nitrate ABC transporter, ATPase subunits C and D [K15578; EC 7.3.2.4]
- STA3757_35760: nitrate ABC transporter, ATPase subunits C and D [K15578; EC 7.3.2.4]
- STA3757_35750: nitrate ABC transporter, ATPase subunits C and D [K15579]
- STA3757_13050: ABC-type bicarbonate transport system substrate-binding protein [K11950]
- STA3757_13060: nitrate ABC transporter, inner membrane subunit [K11951]
- STA3757_13070: nitrate ABC transporter, ATPase subunits C and D [K11952; EC 7.3.2.-]
- STA3757_13080: nitrate ABC transporter, ATPase subunits C and D [K11953; EC 7.3.2.-]
- STA3757_09100: molybdenum ABC transporter, periplasmic molybdate-binding protein [K02020]
- STA3757_09110: molybdate ABC transporter, inner membrane subunit [K02017; EC 7.3.2.5]
- STA3757_08680: iron transport protein [K02012]
- STA3757_31370: binding-protein-dependent transport systems inner membrane component [K02011]
- STA3757_10060: ABC transporter related [K02010; EC 7.2.2.7]
- STA3757_04790: sugar ABC transporter, ATP-binding protein [K10112; EC 7.5.2.-]
- STA3757_28190: sugar ABC transporter ATP-binding protein [K10112; EC 7.5.2.-]
- STA3757_39950: ABC transporter-like protein [K10112; EC 7.5.2.-]
- STA3757_22510: ABC transporter for sugars, solute-binding protein [K10236]
- STA3757_26200: binding-protein-dependent transport systems inner membrane component [K10237]
- STA3757_26210: binding-protein-dependent transport systems inner membrane component [K10238]
- STA3757_39090: extracellular solute-binding protein family 1 [K17244]
- STA3757_00130: ABC transporter, permease subunit [K17245]
- STA3757_17820: putative ABC transporter permease protein [K17246]
- STA3757_28750: hypothetical protein [K02067]
- STA3757_33290: mce related protein [K02067]
- STA3757_23030: hypothetical protein [K02066]
- cysA (STA3757_28740): similar to sulfate transport ATP-binding protein CysA [K02065]
- STA3757_33300: ATP-binding protein of ABC transporter [K02065]
- STA3757_11640: Periplasmic binding protein/LacI transcriptional regulator [K10439]
- STA3757_11660: inner-membrane translocator [K10440]
- STA3757_11650: ABC transporter-like protein [K10441; EC 7.5.2.7]
- STA3757_08590: periplasmic phosphate-binding protein of phosphate ABC transporter [K02040]
- ptsS1 (STA3757_32410): phosphate binding protein [K02040]
- pstS (STA3757_32450): phosphate transport system substrate-binding protein [K02040]
- STA3757_47700: phosphate ABC transporter periplasmic phosphate-binding protein [K02040]
- pstC (STA3757_32440): phosphate ABC transporter, permease protein [K02037]
- STA3757_47310: Phosphate ABC transporter, permease protein PstC [K02037]
- pstA (STA3757_32430): phosphate ABC transporter, permease protein [K02038]
- STA3757_47300: phosphate ABC transporter, inner membrane subunit PstA [K02038]
- pstB_1 (STA3757_32420): Phosphate import ATP-binding protein [K02036; EC 7.3.2.1]
- pstB_2 (STA3757_36770): Phosphate import ATP-binding protein [K02036; EC 7.3.2.1]
- STA3757_11220: extracellular solute-binding protein family 3 [K09969]
- STA3757_11210: polar amino acid ABC transporter, inner membrane subunit [K09970]
- STA3757_48080: polar amino acid ABC transporter, inner membrane subunit [K09971]
- STA3757_27360: ABC transporter related [K09972; EC 7.4.2.1]
- STA3757_25670: polar amino acid ABC transporter, inner membrane subunit [K17062]
- STA3757_25660: amino-acid ABC-transporter ATP-binding protein [K17063; EC 7.4.2.1]
- STA3757_15330: periplasmic binding protein [K11954]
- STA3757_00160: inner-membrane translocator [K11955]
- livH (STA3757_38680): high-affinity branched-chain amino acid transport permease protein [K11956]
- STA3757_16380: ABC transporter related [K11957]
- STA3757_31510: ATP-binding protein of branched-chain amino acid ABC transporter [K11958]
- STA3757_22370: urea ABC transporter, urea binding protein [K11959]
- STA3757_22360: urea ABC transporter, permease protein UrtB [K11960]
- STA3757_22350: urea transport system permease protein [K11961]
- STA3757_22340: urea ABC transporter, ATP-binding protein UrtD [K11962]
- STA3757_22330: urea ABC transporter ATP-binding protein [K11963]
- STA3757_42010: putative cobalt transport protein [K02009]
- STA3757_21660: cobalamin biosynthesis protein M [K02007]
- STA3757_42020: cobalamin (vitamin B12) biosynthesis CbiM protein [K02007]
- STA3757_21670: cobalt ABC transporter, inner membrane subunit CbiQ [K02008]
- STA3757_42000: cobalt ABC transporter inner membrane protein CbiQ [K02008]
- STA3757_21680: putative cobalt ABC transporter family, ATP-binding protein [K02006]
- STA3757_41990: cobalt ABC transporter ATP-binding protein [K02006]
- STA3757_21650: hypothetical protein [K16915]
- STA3757_33680: BioY protein [K03523]
- STA3757_05360: cobalt transport protein [K16785]
- STA3757_14490: ABC-type transport protein, ATP-binding protein [K16786; EC 7.-.-.-]
- STA3757_25580: ABC transporter related [K16787; EC 7.-.-.-]
- STA3757_12700: ABC-2 type transporter [K09690]
- STA3757_15870: putative ABC transporter permease protein, ABC-2 [K09690]
- STA3757_04570: ABC transporter, ATP-binding protein [K09691; EC 7.5.2.14]
- STA3757_15880: ABC transporter-like protein [K09691; EC 7.5.2.14]
- STA3757_15800: permease YjgP/YjgQ family protein [K11720]
- ycf84 (STA3757_18220): hypothetical protein YCF84 [K11720]
- STA3757_18230: ABC transporter related [K06861; EC 7.5.2.5]
- STA3757_04940: Xenobiotic-transporting ATPase [K11085; EC 7.5.2.6]
- STA3757_40920: ABC transporter related [K18889]
- STA3757_03050: ABC transporter related [K18890]
- STA3757_14700: cyclic nucleotide-binding protein [K11004]
- STA3757_15920: toxin secretion ABC transporter ATP-binding protein [K11004]
- STA3757_38520: ABC transporter domain protein [K02471]
